# Mycolicibacterium rufum JCM 16372

Carbohydrate-active enzymes of this genome, by CAZy family (locus or protein name [GenBank protein]).
Taxonomy ID: 318424
Lineage: cellular organisms; Bacteria; Bacillati; Actinomycetota; Actinomycetes; Mycobacteriales; Mycobacteriaceae; Mycolicibacterium
Glycoside Hydrolases (GH) in 48 proteins; GlycosylTransferases (GT) in 72 proteins; Carbohydrate Esterases (CE) in 17 proteins; Carbohydrate-Binding Modules (CBM) in 5 proteins

GH2
  MJO55_14580 [ULP34569.1]
GH3
  MJO55_01460 [ULP37151.1]
  MJO55_01220 [ULP37106.1]
GH4
  MJO55_07035 [ULP38176.1]
GH5
  MJO55_17130 [ULP39598.2]
  MJO55_26805 [ULP36735.1]
GH6
  MJO55_27070 [ULP36780.1]
GH13
  MJO55_19520 [ULP35447.1]
  MJO55_14310 [ULP34518.1]
  MJO55_11405 [ULP38954.1]
  MJO55_08700 (TreS) [ULP38481.1]
  MJO55_12650 (TreY) [ULP39179.1]
GH15
  MJO55_02230 [ULP37285.1]
  MJO55_27105 [ULP36786.1]
  MJO55_17525 [ULP35099.1]
GH16
  MJO55_22265 [ULP35939.1]
  MJO55_03335 [ULP37487.1]
  MJO55_12410 [ULP39133.1]
  MJO55_01910 [ULP39832.1]
GH38
  MJO55_05110 [ULP39416.1]
GH39
  MJO55_07145 [ULP38198.1]
  MJO55_01960 [ULP37242.1]
GH57
  MJO55_09425 [ULP38608.1]
GH63
  MJO55_27630 [ULP36883.1]
GH65
  MJO55_08155 (OtsB) (fragment) [ULP38383.1]
  MJO55_26485 [ULP39769.1]
GH71
  MJO55_07300 [ULP38225.1]
  MJO55_07310 [ULP38227.2]
GH76
  MJO55_02345 [ULP37304.1]
GH77
  MJO55_27000 (MalQ) [ULP36769.1]
  MJO55_13815 (MalQ) [ULP39381.1]
GH178
  MJO55_26325 [ULP36648.1]
GH183
  MJO55_23630 [ULP36177.1]
  MJO55_16990 [ULP39596.1]
  MJO55_25060 [ULP39745.1]
GHnc
  MJO55_15865 [ULP34808.1]
  MJO55_21740 [ULP35846.1]
  MJO55_20210 [ULP35567.1]
  MJO55_22945 [ULP36051.1]
  MJO55_18020 [ULP35186.1]
  MJO55_08060 [ULP38366.1]
  MJO55_18625 [ULP35293.1]
  MJO55_27845 [ULP40080.1]
  MJO55_28445 [ULP39858.1]
GT1
  MJO55_05215 [ULP37833.1]
  MJO55_06550 [ULP38081.1]
  MJO55_06590 [ULP38088.1]
  MJO55_10785 [ULP38847.1]
  MJO55_08565 [ULP38460.1]
  MJO55_15235 [ULP34692.1]
GT2
  MJO55_15570 [ULP34752.1]
  MJO55_24385 [ULP36314.1]
  MJO55_25990 [ULP36585.1]
  MJO55_03315 [ULP37483.1]
  MJO55_19870 [ULP35507.1]
  MJO55_03045 [ULP37434.1]
  MJO55_05180 [ULP37827.1]
  MJO55_14820 [ULP34613.1]
  MJO55_07135 [ULP38196.1]
  MJO55_13655 [ULP39352.1]
  MJO55_07445 [ULP38253.1]
  MJO55_13640 [ULP39349.1]
  MJO55_03325 [ULP37485.1]
  MJO55_24640 [ULP36360.1]
  MJO55_25835 [ULP39760.1]
  MJO55_03670 [ULP37548.1]
  MJO55_03320 [ULP37484.1]
  MJO55_05350 (MftF) [ULP37856.1]
  MJO55_03330 [ULP37486.1]
GT4
  MJO55_07335 [ULP38231.1]
  MJO55_13625 [ULP39346.1]
  MJO55_16525 [ULP34925.1]
  MJO55_07225 [ULP39438.1]
  MJO55_13635 [ULP39348.1]
  MJO55_24405 [ULP36318.1]
  MJO55_24365 [ULP36310.1]
  MJO55_14410 [ULP34536.1]
  MJO55_09420 [ULP38607.1]
  MJO55_03290 (MshA) [ULP37478.1]
  MJO55_04180 (fragment) [ULP37641.1]
  MJO55_03895 [ULP37588.1]
  MJO55_20280 (GlgA) [ULP39657.1]
  MJO55_24395 [ULP36316.1]
  MJO55_07165 [ULP38202.1]
  MJO55_07155 [ULP38200.1]
  MJO55_11485 [ULP38967.1]
  MJO55_01165 [ULP37096.1]
  MJO55_07340 [ULP38232.1]
  MJO55_03025 [ULP37430.1]
  MJO55_03040 (fragment) [ULP37433.1]
  MJO55_26335 [ULP36650.1]
  MJO55_07215 (fragment) [ULP39437.1]
GT9
  MJO55_13680 [ULP39357.1]
  MJO55_13660 [ULP39353.1]
GT20
  MJO55_23680 [ULP36187.1]
GT28
  MJO55_16390 (MurG) [ULP34901.1]
GT35
  MJO55_19515 [ULP35446.1]
  MJO55_04830 [ULP37763.1]
GT39
  MJO55_21945 [ULP35883.1]
GT51
  MJO55_24830 (Pona2) [ULP36390.1]
  MJO55_27565 [ULP39789.1]
  MJO55_04260 (Pona2) [ULP37656.1]
GT53
  MJO55_25905 [ULP36570.1]
  MJO55_03640 [ULP37542.1]
  MJO55_25900 [ULP36569.1]
  MJO55_25910 [ULP36571.1]
GT81
  MJO55_20305 [ULP35583.1]
GT85
  MJO55_25895 [ULP36568.1]
GT87
  MJO55_20545 [ULP39665.1]
  MJO55_16490 [ULP34919.1]
GT89
  MJO55_25975 [ULP39763.1]
GT119
  MJO55_00110 [ULP36927.1]
GTnc
  MJO55_03015 [ULP37428.1]
  MJO55_13630 [ULP39347.1]
  MJO55_03800 [ULP37571.1]
  MJO55_07210 (fragment) [ULP38210.1]
CE1
  MJO55_25970 [ULP36582.1]
  MJO55_08550 [ULP38457.1]
  MJO55_04800 [ULP39414.1]
  MJO55_14300 [ULP34516.1]
  MJO55_14785 [ULP34608.1]
  MJO55_25965 [ULP36581.1]
CE4
  MJO55_21045 [ULP35716.1]
CE5
  MJO55_05810 [ULP39425.1]
  MJO55_14060 [ULP34471.1]
  MJO55_05805 [ULP39424.1]
  MJO55_26770 [ULP36729.1]
  MJO55_01510 [ULP37161.1]
  MJO55_25795 [ULP36553.2]
  MJO55_29395 [UVY95919.1]
CE9
  MJO55_02005 (NagA) [ULP37249.1]
CE14
  MJO55_20470 (MshB) [ULP35611.1]
  MJO55_21120 (McA) [ULP35731.1]
CBM48+GH13
  MJO55_26400 (GlgX) [ULP36663.1]
  MJO55_12655 (GlgX) [ULP39180.1]
  MJO55_12645 (TreZ) [ULP39178.1]
  MJO55_19525 (GlgB) [ULP35448.1]
CBMnc
  MJO55_24435 (fragment) [ULP36324.1]